Organism: Juglans regia
Source: PlantRegMap (part 1 of 2)
Method: promoter scan with the factor's binding motif, no further support

Genes with the motif in their promoter (2282):
WALNUT_00020663, WALNUT_00013867, WALNUT_00010265, WALNUT_00009180, WALNUT_00005403, WALNUT_00028571, WALNUT_00000106, WALNUT_00002340, WALNUT_00032237, WALNUT_00014104, WALNUT_00005457, WALNUT_00022595, WALNUT_00019424, WALNUT_00010124, WALNUT_00025989, WALNUT_00013458, WALNUT_00012595, WALNUT_00007984, WALNUT_00002452, WALNUT_00028765, WALNUT_00024299, WALNUT_00022977, WALNUT_00014659, WALNUT_00030059, WALNUT_00016318,
WALNUT_00023636, WALNUT_00014258, WALNUT_00022625, WALNUT_00016750, WALNUT_00028509, WALNUT_00024261, WALNUT_00019595, WALNUT_00012574, WALNUT_00007378, WALNUT_00003113, WALNUT_00011863, WALNUT_00014458, WALNUT_00016528, WALNUT_00020156, WALNUT_00023292, WALNUT_00025150, WALNUT_00002866, WALNUT_00001997, WALNUT_00014662, WALNUT_00008693, WALNUT_00005945, WALNUT_00020617, WALNUT_00006427, WALNUT_00010986, WALNUT_00018870,
WALNUT_00021993, WALNUT_00023201, WALNUT_00026999, WALNUT_00011767, WALNUT_00015378, WALNUT_00028742, WALNUT_00012464, WALNUT_00007143, WALNUT_00015307, WALNUT_00008334, WALNUT_00026326, WALNUT_00022030, WALNUT_00005857, WALNUT_00018325, WALNUT_00022844, WALNUT_00000193, WALNUT_00014944, WALNUT_00004459, WALNUT_00000747, WALNUT_00025336, WALNUT_00029847, WALNUT_00011282, WALNUT_00017776, WALNUT_00032113, WALNUT_00002550,
WALNUT_00006655, WALNUT_00027103, WALNUT_00001510, WALNUT_00011353, WALNUT_00028555, WALNUT_00020033, WALNUT_00011062, WALNUT_00026503, WALNUT_00007354, WALNUT_00011928, WALNUT_00005647, WALNUT_00016268, WALNUT_00024360, WALNUT_00025936, WALNUT_00008724, WALNUT_00012338, WALNUT_00014604, WALNUT_00025040, WALNUT_00007831, WALNUT_00006905, WALNUT_00000975, WALNUT_00005154, WALNUT_00024980, WALNUT_00025236, WALNUT_00024260,
WALNUT_00020830, WALNUT_00009555, WALNUT_00018809, WALNUT_00019500, WALNUT_00015291, WALNUT_00007223, WALNUT_00001172, WALNUT_00010066, WALNUT_00027200, WALNUT_00005781, WALNUT_00009792, WALNUT_00009905, WALNUT_00026587, WALNUT_00006345, WALNUT_00012268, WALNUT_00022392, WALNUT_00025937, WALNUT_00022063, WALNUT_00027402, WALNUT_00030817, WALNUT_00005402, WALNUT_00019021, WALNUT_00015741, WALNUT_00004189, WALNUT_00021079,
WALNUT_00003266, WALNUT_00021433, WALNUT_00022695, WALNUT_00019302, WALNUT_00010768, WALNUT_00011238, WALNUT_00018750, WALNUT_00030869, WALNUT_00026044, WALNUT_00005339, WALNUT_00028817, WALNUT_00031458, WALNUT_00016781, WALNUT_00000599, WALNUT_00011789, WALNUT_00005206, WALNUT_00020282, WALNUT_00001483, WALNUT_00001275, WALNUT_00012007, WALNUT_00005958, WALNUT_00011653, WALNUT_00016283, WALNUT_00017300, WALNUT_00029289,
WALNUT_00007029, WALNUT_00006247, WALNUT_00007066, WALNUT_00000088, WALNUT_00021897, WALNUT_00032085, WALNUT_00016709, WALNUT_00022213, WALNUT_00032240, WALNUT_00022086, WALNUT_00017289, WALNUT_00018129, WALNUT_00029013, WALNUT_00004948, WALNUT_00003316, WALNUT_00006399, WALNUT_00006669, WALNUT_00022978, WALNUT_00016696, WALNUT_00020002, WALNUT_00007194, WALNUT_00027385, WALNUT_00027604, WALNUT_00009702, WALNUT_00015045,
WALNUT_00016562, WALNUT_00016948, WALNUT_00016549, WALNUT_00024909, WALNUT_00019186, WALNUT_00006436, WALNUT_00026098, WALNUT_00002039, WALNUT_00004954, WALNUT_00029188, WALNUT_00005231, WALNUT_00004600, WALNUT_00010122, WALNUT_00005095, WALNUT_00000166, WALNUT_00032175, WALNUT_00001489, WALNUT_00011567, WALNUT_00006061, WALNUT_00006872, WALNUT_00026866, WALNUT_00003800, WALNUT_00013923, WALNUT_00010458, WALNUT_00016882,
WALNUT_00016340, WALNUT_00025709, WALNUT_00020974, WALNUT_00024172, WALNUT_00024031, WALNUT_00000167, WALNUT_00002173, WALNUT_00006177, WALNUT_00001396, WALNUT_00024568, WALNUT_00026229, WALNUT_00013214, WALNUT_00012857, WALNUT_00007816, WALNUT_00011934, WALNUT_00028773, WALNUT_00011524, WALNUT_00031769, WALNUT_00021408, WALNUT_00001436, WALNUT_00002252, WALNUT_00019291, WALNUT_00022386, WALNUT_00017266, WALNUT_00018566,
WALNUT_00019030, WALNUT_00012898, WALNUT_00022129, WALNUT_00025363, WALNUT_00029836, WALNUT_00015009, WALNUT_00007405, WALNUT_00023497, WALNUT_00007404, WALNUT_00018145, WALNUT_00014006, WALNUT_00025172, WALNUT_00013687, WALNUT_00002915, WALNUT_00016022, WALNUT_00010261, WALNUT_00001720, WALNUT_00028477, WALNUT_00010257, WALNUT_00027777, WALNUT_00004359, WALNUT_00026708, WALNUT_00022455, WALNUT_00027897, WALNUT_00017975,
WALNUT_00016885, WALNUT_00004099, WALNUT_00009515, WALNUT_00003408, WALNUT_00018984, WALNUT_00023440, WALNUT_00011688, WALNUT_00000847, WALNUT_00017992, WALNUT_00004999, WALNUT_00007472, WALNUT_00007439, WALNUT_00017769, WALNUT_00023911, WALNUT_00004384, WALNUT_00011111, WALNUT_00016911, WALNUT_00015821, WALNUT_00021702, WALNUT_00004594, WALNUT_00013952, WALNUT_00003928, WALNUT_00006260, WALNUT_00025203, WALNUT_00019826,
WALNUT_00012968, WALNUT_00004226, WALNUT_00018031, WALNUT_00014422, WALNUT_00016353, WALNUT_00005496, WALNUT_00018624, WALNUT_00028717, WALNUT_00019188, WALNUT_00012372, WALNUT_00012826, WALNUT_00001769, WALNUT_00015534, WALNUT_00005965, WALNUT_00011448, WALNUT_00015357, WALNUT_00015107, WALNUT_00022938, WALNUT_00010025, WALNUT_00001082, WALNUT_00028459, WALNUT_00008401, WALNUT_00011089, WALNUT_00001333, WALNUT_00018411,
WALNUT_00021997, WALNUT_00011793, WALNUT_00007241, WALNUT_00019961, WALNUT_00006699, WALNUT_00011582, WALNUT_00014146, WALNUT_00023267, WALNUT_00023521, WALNUT_00015200, WALNUT_00009572, WALNUT_00009886, WALNUT_00000779, WALNUT_00031900, WALNUT_00004070, WALNUT_00032276, WALNUT_00002171, WALNUT_00015380, WALNUT_00013055, WALNUT_00023649, WALNUT_00019877, WALNUT_00002548, WALNUT_00017598, WALNUT_00013138, WALNUT_00026087,
WALNUT_00025824, WALNUT_00019103, WALNUT_00005321, WALNUT_00009559, WALNUT_00020004, WALNUT_00029947, WALNUT_00021400, WALNUT_00000839, WALNUT_00012696, WALNUT_00002864, WALNUT_00019841, WALNUT_00028912, WALNUT_00009624, WALNUT_00003432, WALNUT_00006912, WALNUT_00001995, WALNUT_00022670, WALNUT_00026096, WALNUT_00003329, WALNUT_00026173, WALNUT_00016537, WALNUT_00027147, WALNUT_00028549, WALNUT_00030457, WALNUT_00010534,
WALNUT_00010256, WALNUT_00024394, WALNUT_00025442, WALNUT_00009901, WALNUT_00003699, WALNUT_00029134, WALNUT_00012856, WALNUT_00029120, WALNUT_00012095, WALNUT_00020170, WALNUT_00029875, WALNUT_00019311, WALNUT_00014467, WALNUT_00004428, WALNUT_00024687, WALNUT_00022603, WALNUT_00024096, WALNUT_00008112, WALNUT_00013344, WALNUT_00009391, WALNUT_00023630, WALNUT_00011995, WALNUT_00016711, WALNUT_00000905, WALNUT_00002891,
WALNUT_00010972, WALNUT_00026826, WALNUT_00028436, WALNUT_00025222, WALNUT_00007497, WALNUT_00016281, WALNUT_00012385, WALNUT_00026839, WALNUT_00025734, WALNUT_00023395, WALNUT_00006040, WALNUT_00000410, WALNUT_00009210, WALNUT_00020359, WALNUT_00016452, WALNUT_00017403, WALNUT_00003236, WALNUT_00010199, WALNUT_00017930, WALNUT_00007296, WALNUT_00007011, WALNUT_00013573, WALNUT_00017779, WALNUT_00004113, WALNUT_00022861,
WALNUT_00030125, WALNUT_00013124, WALNUT_00020871, WALNUT_00022915, WALNUT_00016393, WALNUT_00020110, WALNUT_00000145, WALNUT_00008659, WALNUT_00000258, WALNUT_00010421, WALNUT_00024104, WALNUT_00009550, WALNUT_00029154, WALNUT_00017926, WALNUT_00015885, WALNUT_00021833, WALNUT_00015513, WALNUT_00019523, WALNUT_00019454, WALNUT_00019649, WALNUT_00018247, WALNUT_00019150, WALNUT_00024742, WALNUT_00000746, WALNUT_00020404,
WALNUT_00000524, WALNUT_00020716, WALNUT_00004717, WALNUT_00016021, WALNUT_00004421, WALNUT_00010157, WALNUT_00006878, WALNUT_00006384, WALNUT_00031937, WALNUT_00007207, WALNUT_00007198, WALNUT_00003220, WALNUT_00020417, WALNUT_00010141, WALNUT_00030779, WALNUT_00010294, WALNUT_00011051, WALNUT_00018238, WALNUT_00016427, WALNUT_00030172, WALNUT_00006301, WALNUT_00027726, WALNUT_00024701, WALNUT_00002041, WALNUT_00027291,
WALNUT_00017774, WALNUT_00009294, WALNUT_00029838, WALNUT_00016503, WALNUT_00010916, WALNUT_00016337, WALNUT_00008518, WALNUT_00016618, WALNUT_00020930, WALNUT_00019386, WALNUT_00020303, WALNUT_00014861, WALNUT_00000774, WALNUT_00012725, WALNUT_00005622, WALNUT_00006571, WALNUT_00022636, WALNUT_00017632, WALNUT_00031542, WALNUT_00016989, WALNUT_00006946, WALNUT_00005065, WALNUT_00018988, WALNUT_00007586, WALNUT_00003832,
WALNUT_00026609, WALNUT_00005127, WALNUT_00011581, WALNUT_00008079, WALNUT_00023749, WALNUT_00021945, WALNUT_00031161, WALNUT_00011768, WALNUT_00000087, WALNUT_00024851, WALNUT_00004438, WALNUT_00025441, WALNUT_00004052, WALNUT_00007278, WALNUT_00031526, WALNUT_00001794, WALNUT_00030501, WALNUT_00003365, WALNUT_00025256, WALNUT_00023727, WALNUT_00019208, WALNUT_00016877, WALNUT_00005537, WALNUT_00025610, WALNUT_00007206,
WALNUT_00019056, WALNUT_00004949, WALNUT_00006278, WALNUT_00015859, WALNUT_00025053, WALNUT_00007843, WALNUT_00023916, WALNUT_00019688, WALNUT_00002501, WALNUT_00012916, WALNUT_00024044, WALNUT_00000140, WALNUT_00002841, WALNUT_00008311, WALNUT_00013600, WALNUT_00005919, WALNUT_00009715, WALNUT_00023523, WALNUT_00015744, WALNUT_00015693, WALNUT_00012257, WALNUT_00022905, WALNUT_00016419, WALNUT_00023301, WALNUT_00025573,
WALNUT_00027099, WALNUT_00010248, WALNUT_00000989, WALNUT_00011381, WALNUT_00013531, WALNUT_00000984, WALNUT_00027807, WALNUT_00004286, WALNUT_00014688, WALNUT_00001941, WALNUT_00003749, WALNUT_00012005, WALNUT_00030747, WALNUT_00025758, WALNUT_00009328, WALNUT_00001478, WALNUT_00013447, WALNUT_00025928, WALNUT_00010853, WALNUT_00007222, WALNUT_00026089, WALNUT_00028507, WALNUT_00030773, WALNUT_00006140, WALNUT_00006735,
WALNUT_00017456, WALNUT_00005107, WALNUT_00000367, WALNUT_00008441, WALNUT_00004579, WALNUT_00019422, WALNUT_00029144, WALNUT_00026773, WALNUT_00004028, WALNUT_00008947, WALNUT_00002905, WALNUT_00015109, WALNUT_00001188, WALNUT_00031507, WALNUT_00007981, WALNUT_00005374, WALNUT_00025954, WALNUT_00005987, WALNUT_00007275, WALNUT_00024500, WALNUT_00018950, WALNUT_00008874, WALNUT_00001466, WALNUT_00018248, WALNUT_00001620,
WALNUT_00015951, WALNUT_00012975, WALNUT_00000326, WALNUT_00024972, WALNUT_00020334, WALNUT_00023616, WALNUT_00003926, WALNUT_00005365, WALNUT_00009479, WALNUT_00011393, WALNUT_00007348, WALNUT_00005534, WALNUT_00017218, WALNUT_00031811, WALNUT_00017718, WALNUT_00005345, WALNUT_00026906, WALNUT_00006016, WALNUT_00028874, WALNUT_00009694, WALNUT_00000545, WALNUT_00027169, WALNUT_00011617, WALNUT_00009693, WALNUT_00010764,
WALNUT_00005074, WALNUT_00022080, WALNUT_00011461, WALNUT_00007121, WALNUT_00014341, WALNUT_00021866, WALNUT_00008677, WALNUT_00026599, WALNUT_00015111, WALNUT_00001123, WALNUT_00001409, WALNUT_00015248, WALNUT_00015206, WALNUT_00007937, WALNUT_00023021, WALNUT_00013392, WALNUT_00010254, WALNUT_00016254, WALNUT_00016107, WALNUT_00018453, WALNUT_00031940, WALNUT_00001018, WALNUT_00002098, WALNUT_00018352, WALNUT_00007701,
WALNUT_00022648, WALNUT_00000443, WALNUT_00024870, WALNUT_00018078, WALNUT_00024598, WALNUT_00010592, WALNUT_00005979, WALNUT_00014782, WALNUT_00008780, WALNUT_00013898, WALNUT_00019591, WALNUT_00020226, WALNUT_00026686, WALNUT_00028276, WALNUT_00010268, WALNUT_00016918, WALNUT_00012035, WALNUT_00004097, WALNUT_00005978, WALNUT_00012593, WALNUT_00006486, WALNUT_00023799, WALNUT_00005816, WALNUT_00029402, WALNUT_00005792,
WALNUT_00003261, WALNUT_00004818, WALNUT_00007153, WALNUT_00005022, WALNUT_00018871, WALNUT_00004041, WALNUT_00013295, WALNUT_00013978, WALNUT_00005649, WALNUT_00022803, WALNUT_00028633, WALNUT_00014889, WALNUT_00028450, WALNUT_00014637, WALNUT_00003145, WALNUT_00027442, WALNUT_00005449, WALNUT_00025158, WALNUT_00009501, WALNUT_00027642, WALNUT_00012668, WALNUT_00011283, WALNUT_00028065, WALNUT_00027518, WALNUT_00015010,
WALNUT_00000499, WALNUT_00031235, WALNUT_00026722, WALNUT_00007928, WALNUT_00013935, WALNUT_00008732, WALNUT_00026213, WALNUT_00031932, WALNUT_00004958, WALNUT_00024485, WALNUT_00015255, WALNUT_00031317, WALNUT_00006250, WALNUT_00003647, WALNUT_00022622, WALNUT_00008784, WALNUT_00015806, WALNUT_00023428, WALNUT_00001041, WALNUT_00001042, WALNUT_00003972, WALNUT_00004787, WALNUT_00019309, WALNUT_00020743, WALNUT_00021131,
WALNUT_00007698, WALNUT_00003099, WALNUT_00006452, WALNUT_00013828, WALNUT_00003416, WALNUT_00027705, WALNUT_00024160, WALNUT_00016041, WALNUT_00027008, WALNUT_00024595, WALNUT_00032114, WALNUT_00004475, WALNUT_00012107, WALNUT_00013684, WALNUT_00026167, WALNUT_00004333, WALNUT_00018286, WALNUT_00017516, WALNUT_00024903, WALNUT_00024461, WALNUT_00010841, WALNUT_00017049, WALNUT_00003611, WALNUT_00019588, WALNUT_00000669,
WALNUT_00026870, WALNUT_00020875, WALNUT_00025108, WALNUT_00019399, WALNUT_00026749, WALNUT_00019124, WALNUT_00019287, WALNUT_00017425, WALNUT_00019004, WALNUT_00012226, WALNUT_00021584, WALNUT_00021557, WALNUT_00004373, WALNUT_00022793, WALNUT_00010504, WALNUT_00004067, WALNUT_00017320, WALNUT_00006834, WALNUT_00015198, WALNUT_00004049, WALNUT_00017211, WALNUT_00029391, WALNUT_00021024, WALNUT_00002907, WALNUT_00015947,
WALNUT_00001448, WALNUT_00026564, WALNUT_00002678, WALNUT_00018841, WALNUT_00010271, WALNUT_00020269, WALNUT_00007487, WALNUT_00002448, WALNUT_00019083, WALNUT_00007892, WALNUT_00025212, WALNUT_00022382, WALNUT_00019661, WALNUT_00010376, WALNUT_00011689, WALNUT_00021895, WALNUT_00021948, WALNUT_00011404, WALNUT_00031661, WALNUT_00026539, WALNUT_00031885, WALNUT_00019236, WALNUT_00030418, WALNUT_00022146, WALNUT_00000934,
WALNUT_00021224, WALNUT_00029908, WALNUT_00007854, WALNUT_00026743, WALNUT_00023987, WALNUT_00017790, WALNUT_00023743, WALNUT_00007211, WALNUT_00029386, WALNUT_00029413, WALNUT_00030861, WALNUT_00011954, WALNUT_00006977, WALNUT_00022276, WALNUT_00000287, WALNUT_00010882, WALNUT_00001165, WALNUT_00018684, WALNUT_00004136, WALNUT_00008788, WALNUT_00005827, WALNUT_00016900, WALNUT_00004602, WALNUT_00017281, WALNUT_00030640,
WALNUT_00024166, WALNUT_00021219, WALNUT_00009471, WALNUT_00014527, WALNUT_00005450, WALNUT_00014430, WALNUT_00026018, WALNUT_00020557, WALNUT_00012136, WALNUT_00003952, WALNUT_00015085, WALNUT_00010089, WALNUT_00004138, WALNUT_00025987, WALNUT_00017999, WALNUT_00007045, WALNUT_00015311, WALNUT_00002237, WALNUT_00027680, WALNUT_00020485, WALNUT_00029705, WALNUT_00011664, WALNUT_00021493, WALNUT_00028452, WALNUT_00028934,
WALNUT_00004744, WALNUT_00006883, WALNUT_00030199, WALNUT_00005849, WALNUT_00011513, WALNUT_00008904, WALNUT_00026859, WALNUT_00016269, WALNUT_00004686, WALNUT_00023967, WALNUT_00006855, WALNUT_00025494, WALNUT_00001261, WALNUT_00023679, WALNUT_00013208, WALNUT_00000383, WALNUT_00015722, WALNUT_00021949, WALNUT_00014149, WALNUT_00014388, WALNUT_00026715, WALNUT_00005028, WALNUT_00027176, WALNUT_00027519, WALNUT_00025475,
WALNUT_00016560, WALNUT_00010914, WALNUT_00003782, WALNUT_00011015, WALNUT_00028357, WALNUT_00002700, WALNUT_00023909, WALNUT_00017277, WALNUT_00021436, WALNUT_00011447, WALNUT_00015845, WALNUT_00032002, WALNUT_00027923, WALNUT_00029023, WALNUT_00011116, WALNUT_00028776, WALNUT_00011571, WALNUT_00031651, WALNUT_00020351, WALNUT_00028798, WALNUT_00019205, WALNUT_00001993, WALNUT_00029753, WALNUT_00002042, WALNUT_00016883,
WALNUT_00025089, WALNUT_00023748, WALNUT_00002898, WALNUT_00003894, WALNUT_00010929, WALNUT_00029416, WALNUT_00022771, WALNUT_00008042, WALNUT_00008110, WALNUT_00017731, WALNUT_00023860, WALNUT_00007694, WALNUT_00019085, WALNUT_00003771, WALNUT_00005656, WALNUT_00014080, WALNUT_00031707, WALNUT_00003027, WALNUT_00021210, WALNUT_00007547, WALNUT_00031482, WALNUT_00017773, WALNUT_00010851, WALNUT_00028671, WALNUT_00031238,
WALNUT_00009762, WALNUT_00021978, WALNUT_00027046, WALNUT_00008390, WALNUT_00004983, WALNUT_00023865, WALNUT_00019602, WALNUT_00026090, WALNUT_00030947, WALNUT_00019637, WALNUT_00011655, WALNUT_00011671, WALNUT_00011661, WALNUT_00021505, WALNUT_00009710, WALNUT_00019905, WALNUT_00001427, WALNUT_00010058, WALNUT_00017763, WALNUT_00004390, WALNUT_00020204, WALNUT_00020564, WALNUT_00026835, WALNUT_00018004, WALNUT_00032024,
WALNUT_00005531, WALNUT_00018865, WALNUT_00013083, WALNUT_00016755, WALNUT_00010709, WALNUT_00012788, WALNUT_00023286, WALNUT_00018731, WALNUT_00004969, WALNUT_00026976, WALNUT_00017075, WALNUT_00005002, WALNUT_00030677, WALNUT_00000335, WALNUT_00027597, WALNUT_00017524, WALNUT_00030091, WALNUT_00009524, WALNUT_00017480, WALNUT_00023657, WALNUT_00016288, WALNUT_00010584, WALNUT_00014220, WALNUT_00029004, WALNUT_00010889,
WALNUT_00022267, WALNUT_00002015, WALNUT_00029377, WALNUT_00003604, WALNUT_00012708, WALNUT_00008833, WALNUT_00008387, WALNUT_00021899, WALNUT_00023700, WALNUT_00005094, WALNUT_00018244, WALNUT_00025190, WALNUT_00013886, WALNUT_00014692, WALNUT_00030919, WALNUT_00000421, WALNUT_00027755, WALNUT_00002537, WALNUT_00021571, WALNUT_00024482, WALNUT_00012504, WALNUT_00015432, WALNUT_00017112, WALNUT_00020260, WALNUT_00023260,
WALNUT_00018923, WALNUT_00030622, WALNUT_00027351, WALNUT_00010143, WALNUT_00026938, WALNUT_00012671, WALNUT_00010320, WALNUT_00013459, WALNUT_00024817, WALNUT_00009483, WALNUT_00013002, WALNUT_00000450, WALNUT_00001344, WALNUT_00017539, WALNUT_00001456, WALNUT_00026509, WALNUT_00027679, WALNUT_00005511, WALNUT_00017724, WALNUT_00000981, WALNUT_00002234, WALNUT_00029754, WALNUT_00018014, WALNUT_00022261, WALNUT_00015427,
WALNUT_00023788, WALNUT_00015843, WALNUT_00026251, WALNUT_00005428, WALNUT_00020697, WALNUT_00015084, WALNUT_00020213, WALNUT_00012855, WALNUT_00023517, WALNUT_00002923, WALNUT_00022013, WALNUT_00001696, WALNUT_00016241, WALNUT_00026041, WALNUT_00016233, WALNUT_00028300, WALNUT_00008317, WALNUT_00010378, WALNUT_00029121, WALNUT_00004778, WALNUT_00005683, WALNUT_00000659, WALNUT_00023285, WALNUT_00029835, WALNUT_00023397,
WALNUT_00000656, WALNUT_00009381, WALNUT_00001567, WALNUT_00013103, WALNUT_00005688, WALNUT_00002363, WALNUT_00005724, WALNUT_00011090, WALNUT_00009676, WALNUT_00005856, WALNUT_00019612, WALNUT_00020304, WALNUT_00010456, WALNUT_00006514, WALNUT_00008902, WALNUT_00012273, WALNUT_00022828, WALNUT_00022342, WALNUT_00025517, WALNUT_00027686, WALNUT_00031735, WALNUT_00008379, WALNUT_00013076, WALNUT_00003933, WALNUT_00010384,
WALNUT_00015888, WALNUT_00023068, WALNUT_00003195, WALNUT_00016030, WALNUT_00004307, WALNUT_00013355, WALNUT_00002288, WALNUT_00015077, WALNUT_00014468, WALNUT_00003919, WALNUT_00019992, WALNUT_00008329, WALNUT_00001639, WALNUT_00022739, WALNUT_00026022, WALNUT_00016789, WALNUT_00010956, WALNUT_00000411, WALNUT_00006829, WALNUT_00003769, WALNUT_00029105, WALNUT_00000529, WALNUT_00028756, WALNUT_00007019, WALNUT_00009920,
WALNUT_00015648, WALNUT_00024577, WALNUT_00007716, WALNUT_00028003, WALNUT_00028380, WALNUT_00016655, WALNUT_00030916, WALNUT_00017693, WALNUT_00007262, WALNUT_00024818, WALNUT_00016758, WALNUT_00027528, WALNUT_00005943, WALNUT_00017538, WALNUT_00000071, WALNUT_00009327, WALNUT_00016502, WALNUT_00023775, WALNUT_00005681, WALNUT_00004832, WALNUT_00004919, WALNUT_00022296, WALNUT_00012209, WALNUT_00028015, WALNUT_00019940,
WALNUT_00024450, WALNUT_00018342, WALNUT_00009845, WALNUT_00012281, WALNUT_00010857, WALNUT_00009384, WALNUT_00010156, WALNUT_00015318, WALNUT_00030696, WALNUT_00008341, WALNUT_00027957, WALNUT_00020915, WALNUT_00014237, WALNUT_00023084, WALNUT_00002338, WALNUT_00028271, WALNUT_00014530, WALNUT_00026108, WALNUT_00027823, WALNUT_00026305, WALNUT_00005021, WALNUT_00000455, WALNUT_00025257, WALNUT_00021619, WALNUT_00020140,
WALNUT_00012576, WALNUT_00021489, WALNUT_00005242, WALNUT_00014266, WALNUT_00016027, WALNUT_00028366, WALNUT_00013592, WALNUT_00003509, WALNUT_00008650, WALNUT_00003309, WALNUT_00024845, WALNUT_00012780, WALNUT_00013936, WALNUT_00009326, WALNUT_00018756, WALNUT_00024001, WALNUT_00004496, WALNUT_00017069, WALNUT_00001540, WALNUT_00003857, WALNUT_00012206, WALNUT_00021953, WALNUT_00016361, WALNUT_00025548, WALNUT_00013217

Regulon: WALNUT_00032250 targets
